Organism: Mimulus guttatus
Source: MguttatusCyc enzyme list, placed on PMN pathways by enzyme name (computationally predicted pathway/genome database)

Reactions in order:
1. a 1,2-diacyl-sn-glycerol 3-diphosphate + H2O => a phosphatidate + phosphate + H+ (EC 3.6.1.75)
   enzyme: diacylglycerol pyrophosphate phosphatase, encoded by Migut.L01004, Migut.L01005, Migut.L00674, Migut.L00675, Migut.E00378
   follows step 5
2. a 1-phosphatidyl-1D-myo-inositol 4,5-bisphosphate + H2O => a 1,2-diacyl-sn-glycerol + D-myo-inositol (1,4,5)-trisphosphate + H+ (EC 3.1.4.11)
   enzyme: 1-phosphatidylinositol-4,5-bisphosphate phosphodiesterase, encoded by Migut.L02014, Migut.N00781, Migut.F01388, Migut.F00681, Migut.F00682, Migut.F01387
3. ATP + a 1,2-diacyl-sn-glycerol => H+ + a phosphatidate + ADP (EC 2.7.1.107)
   enzyme: diacylglycerol kinase, encoded by Migut.L00268, Migut.D01680, Migut.K00265, Migut.B01789, Migut.J01842, Migut.M00340, Migut.O00939, Migut.J01438, Migut.J00283, Migut.G00987, Migut.G00819, Migut.H01013, Migut.H01897, Migut.I00443, Migut.F01293
4. a phosphatidylcholine + H2O => a phosphatidate + choline + H+ (EC 3.1.4.4)
   enzyme: phosphatidylcholine cholineesterase, encoded by Migut.K00450, Migut.K00452, Migut.I01015, Migut.K00451, Migut.I00777, Migut.B01671, Migut.E01157, Migut.E01798, Migut.A00908, Migut.E01155, Migut.A00351, Migut.E01120, Migut.N02110, Migut.N03187, Migut.G01311, Migut.G01123, Migut.N00069, Migut.H02188, Migut.H01150, Migut.N02314, Migut.N00739, Migut.N02104, Migut.C00903, Migut.D01066
5. a phosphatidate + ATP <=> a 1,2-diacyl-sn-glycerol 3-diphosphate + ADP (EC 2.7.4)
   no enzyme is linked to this step in the database
   follows step 1, 3

Genes (50): Migut.L01004, Migut.L01005, Migut.L00674, Migut.L00675, Migut.E00378, Migut.L02014, Migut.N00781, Migut.F01388, Migut.F00681, Migut.F00682, Migut.F01387, Migut.L00268, Migut.D01680, Migut.K00265, Migut.B01789, Migut.J01842, Migut.M00340, Migut.O00939, Migut.J01438, Migut.J00283, Migut.G00987, Migut.G00819, Migut.H01013, Migut.H01897, Migut.I00443, Migut.F01293, Migut.K00450, Migut.K00452, Migut.I01015, Migut.K00451, Migut.I00777, Migut.B01671, Migut.E01157, Migut.E01798, Migut.A00908, Migut.E01155, Migut.A00351, Migut.E01120, Migut.N02110, Migut.N03187, Migut.G01311, Migut.G01123, Migut.N00069, Migut.H02188, Migut.H01150, Migut.N02314, Migut.N00739, Migut.N02104, Migut.C00903, Migut.D01066

This is the pathway phosphatidate metabolism, as a signaling molecule

Identifier: PWY-7039
Synonyms: PA metabolism
Pathway class: Phospholipid Biosynthesis
Evidence in the reference record: computational

Summary (from the reference record of this pathway):
Phosphatidate (PA) is an intermediate in structural lipid biosynthesis (see phospholipid biosynthesis II and triacylglycerol biosynthesis). PA has also emerged as an important second messenger in plants as it was known for animals. In plants, PA is rapidly and transiently generated in response to a number of biotic (pathogens) and abiotic (such as cold and salt stress) stimulates (reviewed in [PMID 16023886]). Using a so-called differential labeling method, it was shown that there are two pathways, the phospholipase C and diacylglycerol kinase pathway (PLC pathway), and the phospholipase D pathway (PLD pathway), that generate PA as a signaling molecule in response to environmental signals (reviewed in [PMID 19394438]). In the PLC pathway, phosphatidylinositol-4,5-bisphosphate, derived from phosphatidylinositol, is converted to diacylglycerol which is rapidly phosphorylated to PA. In the PLD pathway, PA is directly formed from structural lipid phosphatidylcholine. The two pathways are differentially activated in response to different stimulates [PMID 16023886]. Once formed, PA can be further converted to diacylglycerol pyrophosphate (DGPP) by PA kinase (reviewed in [PMID 16469533]). This is a possible mechanism in PA attenuation. Interestingly, mammals do not seem to have PA kinase activity.
